Pathway: Benzoate degradation - Bordetella parapertussis 12822
KEGG pathway bpa00362
Organism: Bordetella parapertussis 12822 (Prokaryotes > Bacteria > Betaproteobacteria > Bordetella)
The steps and any description are KEGG's general ones. This genome's genes are matched to them by orthology.
Class: Metabolism > Xenobiotics biodegradation and metabolism

Catechol ortho-cleavage, catechol => 3-oxoadipate (module M00568, partly present)
(1) Catechol => cis,cis-Muconate. Reaction R00817. No gene is listed for this step.
(2) cis,cis-Muconate <=> (S)-5-Oxo-2,5-dihydrofuran-2-acetate. Reaction R06989. No gene is listed for this step.
(3) (S)-5-Oxo-2,5-dihydrofuran-2-acetate <=> 2-Oxo-2,3-dihydrofuran-5-acetate (R06990, EC 5.3.3.4). Catalysed by muconolactone D-isomerase: catC2 (BPP0410).
(4) 2-Oxo-2,3-dihydrofuran-5-acetate => 3-Oxoadipate. 2-Oxo-2,3-dihydrofuran-5-acetate + H2O <=> 3-Oxoadipate (R02991, EC 3.1.1.24). Catalysed by 3-oxoadipate enol-lactonase: catD2 (BPP0408), BPP0564.

Further reactions
- Cyclohexane-1-carboxylate => trans-4-Hydroxycyclohexanecarboxylate. Cyclohexane-1-carboxylate + 2 Reduced ferredoxin + Oxygen + 2 H+ <=> trans-4-Hydroxycyclohexanecarboxylate + 2 Oxidized ferredoxin + H2O (R13327, EC 1.14.15.40). Catalysed by ferredoxin, 2Fe-2S: fdx (BPP2033), BPP2823, fdx (BPP3861).
- 2-Hydroxymuconate semialdehyde => 2-Hydroxy-2,4-pentadienoate. 2-Hydroxy-2,4-pentadienoate + Formate <=> 2-Hydroxymuconate semialdehyde + H2O (R02604, EC 3.7.1.9). Catalysed by 2-hydroxymuconate-semialdehyde hydrolase: BPP3695.
- 2-Hydroxymuconate <=> gamma-Oxalocrotonate (R03966, EC 5.3.2.6). Catalysed by 4-oxalocrotonate tautomerase: BPP0251.
- 3-Oxoadipate => 3-Oxoadipyl-CoA. Succinyl-CoA + 3-Oxoadipate <=> Succinate + 3-Oxoadipyl-CoA (R02990, EC 2.8.3.6). Catalysed by 3-oxoadipate CoA-transferase, alpha subunit: catI (BPP0412), pcaI (BPP2019); 3-oxoadipate CoA-transferase, beta subunit: catJ (BPP0411), pcaJ (BPP2020).
- 3-Oxoadipyl-CoA => Succinyl-CoA + Acetyl-CoA. Succinyl-CoA + Acetyl-CoA <=> CoA + 3-Oxoadipyl-CoA (R00829, EC 2.3.1.174). Catalysed by 3-oxoadipyl-CoA thiolase: BPP2569.
- 2-Carboxy-2,5-dihydro-5-oxofuran-2-acetate <=> 2-Oxo-2,3-dihydrofuran-5-acetate. 2-Carboxy-2,5-dihydro-5-oxofuran-2-acetate <=> 2-Oxo-2,3-dihydrofuran-5-acetate + CO2 (R03470, EC 4.1.1.44). Catalysed by 4-carboxymuconolactone decarboxylase: BPP0548, BPP0880, pcaC (BPP3636).
- Parapyruvate => Pyruvate. Parapyruvate <=> 2 Pyruvate (R00008, EC 4.1.3.17). Catalysed by 4-hydroxy-4-methyl-2-oxoglutarate aldolase: BPP1040.
- 4-Hydroxybenzoyl-CoA => 4-Hydroxybenzoate. 4-Hydroxybenzoyl-CoA + H2O <=> 4-Hydroxybenzoate + CoA (R01301, EC 3.1.2.23). Catalysed by 4-hydroxybenzoyl-CoA thioesterase: BPP3939.
- 3-Hydroxypimeloyl-CoA => 3-Oxopimeloyl-CoA. 3-Hydroxypimeloyl-CoA + NAD+ <=> 3-Oxopimeloyl-CoA + NADH + H+ (R05305, EC 1.1.1.35). Catalysed by 3-hydroxyacyl-CoA dehydrogenase / enoyl-CoA hydratase / 3-hydroxybutyryl-CoA epimerase: BPP2343; 3-hydroxyacyl-CoA dehydrogenase: BPP2341, BPP4217.
- Glutaryl-CoA => Crotonoyl-CoA. Glutaryl-CoA + Electron-transferring flavoprotein <=> Crotonoyl-CoA + Reduced electron-transferring flavoprotein + CO2 (R02488, EC 1.3.8.6). Catalysed by glutaryl-CoA dehydrogenase: gcdH (BPP0656), gcdH (BPP1209).
- Crotonoyl-CoA => (S)-3-Hydroxybutanoyl-CoA. (S)-3-Hydroxybutanoyl-CoA <=> Crotonoyl-CoA + H2O (R03026, EC 4.2.1.17). Catalysed by enoyl-CoA hydratase: BPP4144; 3-hydroxyacyl-CoA dehydrogenase / enoyl-CoA hydratase / 3-hydroxybutyryl-CoA epimerase: BPP2343.
- (S)-3-Hydroxybutanoyl-CoA => Acetoacetyl-CoA. (S)-3-Hydroxybutanoyl-CoA + NADP+ <=> Acetoacetyl-CoA + NADPH + H+ (R01976, EC 1.1.1.157). Catalysed by 3-hydroxybutyryl-CoA dehydrogenase: BPP0416, BPP1372, BPP2104.
- Acetoacetyl-CoA => Acetyl-CoA. 2 Acetyl-CoA <=> CoA + Acetoacetyl-CoA (R00238, EC 2.3.1.9). Catalysed by acetyl-CoA C-acetyltransferase: BPP0541, BPP0572, BPP0608, BPP0658, BPP1744, BPP2344, BPP2819, BPP3146, BPP3805, BPP4216, BPP4361.
- 2,3-Dihydroxybenzoate => Catechol. 2,3-Dihydroxybenzoate <=> Catechol + CO2 (R00821, EC 4.1.1.46). Catalysed by 2,3-dihydroxybenzoate decarboxylase: BPP0268.
- 2-Pyrone-4,6-dicarboxylate => (1E)-4-Oxobut-1-ene-1,2,4-tricarboxylate. 2-Pyrone-4,6-dicarboxylate + H2O <=> (1E)-4-Oxobut-1-ene-1,2,4-tricarboxylate (R04277, EC 3.1.1.57). Catalysed by 2-pyrone-4,6-dicarboxylate lactonase: BPP1284.
- (1E)-4-Oxobut-1-ene-1,2,4-tricarboxylate => 4-Carboxy-4-hydroxy-2-oxoadipate. 4-Carboxy-4-hydroxy-2-oxoadipate <=> (1E)-4-Oxobut-1-ene-1,2,4-tricarboxylate + H2O (R04478, EC 4.2.1.83). Catalysed by 4-oxalomesaconate hydratase: BPP1041.
- 4-Carboxy-4-hydroxy-2-oxoadipate <=> Oxaloacetate + Pyruvate (R00350, EC 4.1.3.17). Catalysed by 4-hydroxy-4-methyl-2-oxoglutarate aldolase: BPP1040.
